Thiamine diphosphate biosynthesis in Enterococcus saccharolyticus subsp. saccharolyticus ATCC 43076

Class: Cofactor biosynthesis. Proteins placed by automatic annotation (unreviewed entries).

Sub-pathway: 4-methyl-5-(2-phosphoethyl)-thiazole from 5-(2-hydroxyethyl)-4-methylthiazole
Step 1 of 1: hydroxyethylthiazole kinase (EC 2.7.1.50). Genes: thiM (OMQ_02368, S0NNA8)
  5-(2-hydroxyethyl)-4-methylthiazole + ATP = 4-methyl-5-(2-phosphooxyethyl)-thiazole + ADP + H(+) [RHEA:24212]

Sub-pathway: thiamine phosphate from 4-amino-2-methyl-5-diphosphomethylpyrimidine and 4-methyl-5-(2-phosphoethyl)-thiazole
Step 1 of 1: thiamine phosphate synthase (EC 2.5.1.3). Genes: thiE (OMQ_02369, S0P1P8)
  2-[(2R,5Z)-2-carboxy-4-methylthiazol-5(2H)-ylidene]ethyl phosphate + 4-amino-2-methyl-5-(diphosphooxymethyl)pyrimidine + 2 H(+) = thiamine phosphate + CO2 + diphosphate [RHEA:47844]
  2-(2-carboxy-4-methylthiazol-5-yl)ethyl phosphate + 4-amino-2-methyl-5-(diphosphooxymethyl)pyrimidine + 2 H(+) = thiamine phosphate + CO2 + diphosphate [RHEA:47848]
  4-methyl-5-(2-phosphooxyethyl)-thiazole + 4-amino-2-methyl-5-(diphosphooxymethyl)pyrimidine + H(+) = thiamine phosphate + diphosphate [RHEA:22328]

Not placed at a step:
Member: tRNA uracil 4-sulfurtransferase (EC 2.8.1.4). Genes: thiI (OMQ_00563, S0NGS4)
  [ThiI sulfur-carrier protein]-S-sulfanyl-L-cysteine + a uridine in tRNA + 2 reduced [2Fe-2S]-[ferredoxin] + ATP + H(+) = [ThiI sulfur-carrier protein]-L-cysteine + a 4-thiouridine in tRNA + 2 oxidized [2Fe-2S]-[ferredoxin] + AMP + diphosphate [RHEA:24176]
  [ThiS sulfur-carrier protein]-C-terminal Gly-Gly-AMP + S-sulfanyl-L-cysteinyl-[cysteine desulfurase] + AH2 = [ThiS sulfur-carrier protein]-C-terminal-Gly-aminoethanethioate + L-cysteinyl-[cysteine desulfurase] + A + AMP + 2 H(+) [RHEA:43340]
Member: aminopyrimidine aminohydrolase (EC 3.5.99.2). Genes: OMQ_00089 (S0JU00), OMQ_02364 (S0P1Q2), OMQ_02366 (S0P2R9)
  4-amino-5-aminomethyl-2-methylpyrimidine + H2O = 4-amino-5-hydroxymethyl-2-methylpyrimidine + NH4(+) [RHEA:31799]
  thiamine + H2O = 5-(2-hydroxyethyl)-4-methylthiazole + 4-amino-5-hydroxymethyl-2-methylpyrimidine + H(+) [RHEA:17509]
